# Vesicle trafficking > vesicle target membrane fusion > SNARE membrane fusion complexes > R-type SNARE longin components > YKT6-group component

Organism: Solanum tuberosum
Source: MapMan bin assignment (Mercator4 v7, UniTato)

Genes assigned to this bin (1):
- Soltu.DM.07G000320

Identifier: 22.8.1.5.2
Parent bin: Vesicle trafficking > vesicle target membrane fusion > SNARE membrane fusion complexes > R-type SNARE longin components
